MapMan bin: Protein biosynthesis > organelle machinery > mitochondrial ribosome > large ribosomal subunit proteome > component mtRPL17
Species: Oryza alta
Database: MapMan bin assignment (PLAZA 5.0)
Identifier: 17.7.1.1.16
Parent bin: Protein biosynthesis > organelle machinery > mitochondrial ribosome > large ribosomal subunit proteome

Genes assigned to this bin (1):
- GWHGAZTO005877
